# Chromatin organisation > DNA methylation > canonical RNA-directed DNA methylation pathway > MORC-type auxilary factor

Organism: Ostreococcus lucimarinus
Source: MapMan bin assignment (Mercator4 X4, Ensembl Plants 39)

Genes assigned to this bin (1):
- GTE3501 (predicted protein)

Identifier: 12.5.1.6
Parent bin: Chromatin organisation > DNA methylation > canonical RNA-directed DNA methylation pathway
